Peroxisome - Gorilla gorilla gorilla (western lowland gorilla)
KEGG pathway ggo04146
Organism: Gorilla gorilla gorilla (western lowland gorilla) (Eukaryotes > Animals > Mammals > Primates)
Genes are placed on KEGG's reference pathway by orthology. The organism may not use every step.
Class: Cellular Processes > Transport and catabolism

Peroxisomes are essential organelles that play a key role in redox signalling and lipid homeostasis. They contribute to many crucial metabolic processes such as fatty acid oxidation, biosynthesis of ether lipids and free radical detoxification. The biogenesis of peroxisomes starts with the early peroxins PEX3, PEX16 and PEX19 and proceeds via several steps. The import of membrane proteins into peroxisomes needs PEX19 for recognition, targeting and insertion via docking at PEX3. Matrix proteins in the cytosol are recognized by peroxisomal targeting signals (PTS) and transported to the docking complex at the peroxisomal membrane. Peroxisomes' deficiencies lead to severe and often fatal inherited peroxisomal disorders (PD). PDs are usually classified in two groups. The first group is disorders of peroxisome biogenesis which include Zellweger syndrome, and the second group is single peroxisomal enzyme deficiencies.

[Interactions and regulation (reference wiring, genes placed by orthology)]
- PEX1 is linked to PEX6 (relation type not given).
- PEX6 is linked to PEX26 (relation type not given).
- PEX7 is linked to PEX5/PEX5L (relation type not given).
- PEX5/PEX5L is linked to PEX14 (relation type not given).
- PEX13 is linked to PEX14 (relation type not given).

[Genes]
- PEX16 (101140433): peroxisomal biogenesis factor 16 isoform X1 [K13335]
- PEX3 (101138098): peroxisomal biogenesis factor 3 [K13336]
- PEX19 (101137886): peroxisomal biogenesis factor 19 isoform X1 [K13337]
- ABCD3 (101141800): ATP-binding cassette sub-family [K05677; EC 7.6.2.4]
- PEX1 (101141766): peroxisomal ATPase PEX1 isoform X1 [K13338; EC 3.6.4.-]
- PEX6 (101145685): peroxisome biogenesis factor 6 isoform X1 [K13339; EC 3.6.4.-]
- PEX26 (101145706): peroxisome assembly protein 26 isoform X1 [K13340]
- PEX7 (101144472): peroxisomal biogenesis factor 7 isoform X1 [K13341]
- PEX5 (101148969): peroxisomal biogenesis factor 5 isoform X2 [K13342]
- PEX5L (101150789): PEX5-related protein isoform X4 [K13342]
- PEX14 (101153752): peroxisomal membrane protein PEX14 isoform X1 [K13343]
- PEX13 (101153064): peroxisome biogenesis factor 13 isoform X1 [K13344]
- PEX12 (101145196): peroxisome assembly protein 12 [K13345]
- PEX10 (101129701): peroxisome biogenesis factor 10 isoform X2 [K13346; EC 2.3.2.27]
- PEX2 (101134494): peroxisome biogenesis factor 2 [K06664; EC 2.3.2.27, 2.3.2.36]
- PXMP2 (101123945): peroxisomal membrane protein 2 isoform X2 [K13347]
- MPV17 (101141082): protein Mpv17 isoform X1 [K13348]
- MPV17L2 (101135641): mpv17-like protein 2 [K13348]
- MPV17L (129527622): mpv17-like protein isoform X3 [K13349]
- PXMP4 (101142400): peroxisomal membrane protein 4 isoform X1 [K13350]
- PEX11A (101145909): peroxisomal membrane protein 11A isoform X1 [K13351]
- PEX11B (101135235): peroxisomal membrane protein 11B isoform X1 [K13352]
- PEX11G (101145075): peroxisomal membrane protein 11C isoform X1 [K13353]
- SLC25A17 (101148460): peroxisomal membrane protein PMP34 isoform X1 [K13354]
- HACL1 (101130205): 2-hydroxyacyl-CoA lyase 1 isoform X2 [K12261; EC 4.1.2.63]
- AMACR (101150575): LOW QUALITY PROTEIN: alpha-methylacyl-CoA racemase [K01796; EC 5.1.99.4]
- PHYH (109025269): phytanoyl-CoA dioxygenase, peroxisomal [K00477; EC 1.14.11.18]
- ACOX3 (101152360): peroxisomal acyl-coenzyme [K00232; EC 1.3.3.6]
- ACOX1 (101145668): peroxisomal acyl-coenzyme [K00232; EC 1.3.3.6]
- ACOX2 (101135855): peroxisomal acyl-coenzyme [K10214; EC 1.17.99.3]
- HSD17B4 (101129538): peroxisomal multifunctional enzyme type 2 isoform X3 [K12405; EC 1.1.1.-, 4.2.1.107, 4.2.1.119]
- SCP2 (101143883): non-specific lipid-transfer protein isoform X1 [K08764; EC 2.3.1.176]
- BAAT (101140183): bile acid-CoA:amino acid N-acyltransferase [K00659; EC 2.3.1.65, 3.1.2.27, 3.1.2.2]
- EHHADH (101130472): peroxisomal bifunctional enzyme isoform X1 [K07514; EC 4.2.1.17, 1.1.1.35, 5.3.3.8]
- ACAA1 (101141231): 3-ketoacyl-CoA thiolase, peroxisomal [K07513; EC 2.3.1.16]
- DECR2 (101152371): peroxisomal 2,4-dienoyl-CoA reductase [(3E)-enoyl-CoA-producing] isoform X3 [K13237; EC 1.3.1.124]
- ECH1 (101147000): delta(3,5)-Delta(2,4)-dienoyl-CoA isomerase, mitochondrial isoform X1 [K12663; EC 5.3.3.21]
- ABCD1 (101125363): ATP-binding cassette sub-family [K05675; EC 7.6.2.4]
- ABCD2 (101126830): ATP-binding cassette sub-family [K05676; EC 7.6.2.4]
- ABCD4 (101145397): ATP-binding cassette sub-family [K05678; EC 7.6.2.8]
- SLC27A2 (101132890): long-chain fatty acid transport protein 2 isoform X1 [K08746; EC 6.2.1.-, 6.2.1.3]
- ACSL1 (101128326): long-chain-fatty-acid--CoA ligase 1 isoform X1 [K01897; EC 6.2.1.3]
- ACSL5 (101140072): long-chain-fatty-acid--CoA ligase 5 isoform X1 [K01897; EC 6.2.1.3]
- ACSL3 (101124906): long-chain-fatty-acid--CoA ligase 3 [K01897; EC 6.2.1.3]
- ACSL4 (101136532): long-chain-fatty-acid--CoA ligase 4 isoform X1 [K01897; EC 6.2.1.3]
- ACSL6 (101130747): long-chain-fatty-acid--CoA ligase 6 isoform X1 [K01897; EC 6.2.1.3]
- PECR (101141591): peroxisomal trans-2-enoyl-CoA reductase [K07753; EC 1.3.1.38]
- ECI2 (101129887): enoyl-CoA delta isomerase 2, mitochondrial isoform X1 [K13239; EC 5.3.3.8]
- NUDT7 (101146379): peroxisomal coenzyme A diphosphatase NUDT7 isoform X2 [K17879; EC 3.6.1.77]
- NUDT12 (101152753): peroxisomal NADH pyrophosphatase NUDT12 isoform X2 [K03426; EC 3.6.1.22]
- NUDT13 (109024911): NAD(P)H pyrophosphatase NUDT13, mitochondrial isoform X1 [K03426; EC 3.6.1.22]
- NUDT19 (101144217): acyl-coenzyme A diphosphatase NUDT19 [K13355; EC 3.6.1.77]
- ACOT8 (101153013): acyl-coenzyme [K11992; EC 3.1.2.27]
- CRAT (101151473): carnitine O-acetyltransferase isoform X6 [K00624; EC 2.3.1.7]
- CROT (101140286): peroxisomal carnitine O-octanoyltransferase isoform X1 [K05940; EC 2.3.1.137]
- MLYCD (101136977): malonyl-CoA decarboxylase, mitochondrial [K01578; EC 4.1.1.9]
- GNPAT (101145496): dihydroxyacetone phosphate acyltransferase isoform X1 [K00649; EC 2.3.1.42]
- AGPS (101149685): alkyldihydroxyacetonephosphate synthase, peroxisomal [K00803; EC 2.5.1.26]
- FAR1 (101145992): fatty acyl-CoA reductase 1 isoform X2 [K13356; EC 1.2.1.84]
- FAR2 (101130936): fatty acyl-CoA reductase 2 isoform X1 [K13356; EC 1.2.1.84]
- MVK (101134885): mevalonate kinase isoform X1 [K00869; EC 2.7.1.36]
- PMVK (101137635): phosphomevalonate kinase isoform X1 [K13273; EC 2.7.4.2]
- AGXT (101152477): serine--pyruvate aminotransferase isoform X2 [K00830; EC 2.6.1.44, 2.6.1.45, 2.6.1.51]
- DAO (101127462): D-amino-acid oxidase isoform X2 [K00273; EC 1.4.3.3]
- DDO (101134349): D-aspartate oxidase isoform X1 [K00272; EC 1.4.3.1]
- IDH2 (101151172): isocitrate dehydrogenase [NADP], mitochondrial [K00031; EC 1.1.1.42]
- IDH1 (101150530): isocitrate dehydrogenase [NADP] cytoplasmic [K00031; EC 1.1.1.42]
- PAOX (101144152): peroxisomal N(1)-acetyl-spermine/spermidine oxidase isoform X1 [K00308; EC 1.5.3.13]
- PIPOX (101145672): peroxisomal sarcosine oxidase isoform X2 [K00306; EC 1.5.3.1, 1.5.3.7]
- HMGCL (101153646): hydroxymethylglutaryl-CoA lyase, mitochondrial isoform X1 [K01640; EC 4.1.3.4]
- HAO1 (101150462): hydroxyacid oxidase 1 [K11517; EC 1.1.3.15]
- HAO2 (101140070): hydroxyacid oxidase 2 isoform X2 [K11517; EC 1.1.3.15]
- CAT (101134627): catalase [K03781; EC 1.11.1.6]
- PRDX5 (101152455): peroxiredoxin-5, mitochondrial isoform X1 [K11187; EC 1.11.1.24]
- SOD1 (101127142): superoxide dismutase [Cu-Zn] [K04565; EC 1.15.1.1]
- SOD2 (101146178): superoxide dismutase [Mn], mitochondrial [K04564; EC 1.15.1.1]
- NOS2 (101134923): nitric oxide synthase, inducible [K13241; EC 1.14.13.39]
- PRDX1 (101153165): peroxiredoxin-1 [K13279; EC 1.11.1.24]
- EPHX2 (101136750): bifunctional epoxide hydrolase 2 [K08726; EC 3.3.2.10, 3.1.3.76]
- GSTK1 (101151695): glutathione S-transferase kappa 1 isoform X1 [K13299; EC 2.5.1.18]
- XDH (101138402): xanthine dehydrogenase/oxidase [K00106; EC 1.17.1.4, 1.17.3.2]
- 101144919: LOW QUALITY PROTEIN: dehydrogenase/reductase SDR family member 4 [K11147; EC 1.1.-.-]
- 115930536: dehydrogenase/reductase SDR family member 4-like isoform X1 [K11147; EC 1.1.-.-]

[Related pathways]
- Fatty acid degradation; Primary bile acid biosynthesis; Purine metabolism; Glycerophospholipid metabolism; Ether lipid metabolism; Retinol metabolism; Terpenoid backbone biosynthesis; PPAR signaling pathway
